Organism: Pigmentiphaga litoralis. Proteins placed by automatic annotation (unreviewed entries).

Sub-pathway: L-ectoine from L-aspartate 4-semialdehyde
Step 1 of 3: diaminobutyrate--2-oxoglutarate transaminase (EC 2.6.1.76). Genes: FHW18_004705 (A0A7Y9IYJ1)
  L-2,4-diaminobutanoate + 2-oxoglutarate = L-aspartate 4-semialdehyde + L-glutamate [RHEA:11160]
Step 2 of 3: diaminobutyrate acetyltransferase (EC 2.3.1.178). Genes: ectA (FHW18_004704, A0A7Y9LP19)
  L-2,4-diaminobutanoate + acetyl-CoA = (2S)-4-acetamido-2-aminobutanoate + CoA + H(+) [RHEA:16901]
Step 3 of 3: ectoine synthase (EC 4.2.1.108). Genes: ectC (FHW18_004706, A0A7Y9J0E2)
  (2S)-4-acetamido-2-aminobutanoate = L-ectoine + H2O [RHEA:17281]

Pathway: ectoine biosynthesis (amine and polyamine biosynthesis) in Pigmentiphaga litoralis.
